Organism: Natronococcus amylolyticus DSM 10524. Proteins placed by automatic annotation (unreviewed entries).

Sub-pathway: GMP from XMP (L-Gln route)
Step 1 of 1: GMP synthase (glutamine-hydrolyzing) (EC 6.3.5.2). Genes: guaAA (C491_02995, L9XES6), guaAB (C491_04285, L9XFJ8)
  XMP + L-glutamine + ATP + H2O = GMP + L-glutamate + AMP + diphosphate + 2 H(+) [RHEA:11680]

Pathway: GMP biosynthesis (purine metabolism) in Natronococcus amylolyticus DSM 10524.
